TCA cycle in Hydrocarboniphaga daqingensis CGMCC 1 7049
Subsystem of EMBL GEMs Hydrocarboniphaga daqingensis CGMCC 1 7049, a genome-scale metabolic model of Hydrocarboniphaga daqingensis CGMCC 1 7049. It holds 3 reactions and 4 genes.
The model file names no subsystems; reactions are grouped by the subsystem or pathway that their identifiers have in BiGG, VMH, KEGG or MetaCyc, so a group may be only a fragment of its pathway.

1. Pyruvate carboxylase (PC), EC 6.4.1.1
   ATP + Bicarbonate + Pyruvate → ADP + H+ + Oxaloacetate + Phosphate  (cytosol)
   Genes: WP_072895693.1

2. Pyruvate dehydrogenase (dihydrolipoamide dehydrogenase) reversible (PDHcr), EC 1.8.1.4
   NAD+ + Dihydrolipoamide → H+ + NADH + Lipoamide  (cytosol)
   Genes: WP_072896584.1 or WP_072899196.1

3. Oxoglutarate dehydrogenase (lipoamide) (AKGDa), EC 1.2.4.2
   2-Oxoglutarate + H+ + Lipoamide ⇌ CO2 + S Succinyldihydrolipoamide  (cytosol)
   Genes: WP_072899186.1